# RNA biosynthesis > transcriptional regulation > AP2/ERF  transcription factor superfamily > transcription factor (APD1)

Organism: Oryza alta
Source: MapMan bin assignment (PLAZA 5.0)

Genes assigned to this bin (2):
- GWHGAZTO018549
- GWHGAZTO070139

Identifier: 15.5.7.4
Parent bin: RNA biosynthesis > transcriptional regulation > AP2/ERF  transcription factor superfamily
